Glycerol degradation via glycerol kinase pathway in Ornithinimicrobium humiphilum

Class: Polyol metabolism. Proteins placed by automatic annotation (unreviewed entries).

Sub-pathway: sn-glycerol 3-phosphate from glycerol
Step 1 of 1: glycerol kinase (EC 2.7.1.30). Genes: glpK (FB476_2118, A0A543KQ87)
  glycerol + ATP = sn-glycerol 3-phosphate + ADP + H(+) [RHEA:21644]
